A KEGG organism pathway
Organism: Salegentibacter sp. T436 (Prokaryotes > Bacteria > Bacteroidota > Salegentibacter)
Derived from the reference map by orthology, which does not show that the pathway is active here.
Only part of this genome's gene assignments is listed here.

[Reactions]
1-Acyl-sn-glycerol 3-phosphate => Phosphatidate. Phosphatidate + CoA <=> 1-Acyl-sn-glycerol 3-phosphate + Acyl-CoA (R02241, EC 2.3.1.51). Catalysed by 1-acyl-sn-glycerol-3-phosphate acyltransferase: AO058_04755, AO058_04970.
Glycerol => sn-Glycerol 3-phosphate. ATP + Glycerol <=> ADP + sn-Glycerol 3-phosphate (R00847, EC 2.7.1.30). Catalysed by glycerol kinase: glpK (AO058_02245).
1,2-Diacyl-sn-glycerol => Phosphatidate. ATP + 1,2-Diacyl-sn-glycerol <=> ADP + Phosphatidate (R02240, EC 2.7.1.107). Catalysed by diacylglycerol kinase (ATP): AO058_14830.
Glycerone => Glycerone phosphate. ATP + Glycerone <=> ADP + Glycerone phosphate (R01011, EC 2.7.1.29). Catalysed by glycerone kinase: AO058_00640.
D-Glyceraldehyde <=> D-Glycerate. D-Glyceraldehyde + NAD+ + H2O <=> D-Glycerate + NADH + H+ (R01752, EC 1.2.1.3). Catalysed by aldehyde dehydrogenase (NAD+): AO058_16760.
Glycerol <=> D-Glyceraldehyde. Glycerol + NADP+ <=> D-Glyceraldehyde + NADPH + H+ (R01041, EC 1.1.1.2). Catalysed by alcohol dehydrogenase (NADP+): AO058_14645; alcohol dehydrogenase (NADP+): AO058_16220.

This pathway is Glycerolipid metabolism - Salegentibacter sp. T436.
KEGG pathway salt00561
Class: Metabolism > Lipid metabolism
